# Phenylalanine metabolism - Kushneria phosphatilytica
KEGG pathway kuy00360
Organism: Kushneria phosphatilytica (Prokaryotes > Bacteria > other Gammaproteobacteria > Kushneria)
Genes are placed on KEGG's reference pathway by orthology. The organism may not use every step.
Class: Metabolism > Amino acid metabolism

## Reactions
trans-Cinnamate => cis-3-(3-Carboxyethenyl)-3,5-cyclohexadiene-1,2-diol. trans-Cinnamate + Oxygen + NADH + H+ <=> cis-3-(3-Carboxyethenyl)-3,5-cyclohexadiene-1,2-diol + NAD+ (R06783, EC 1.14.12.19). Catalysed by 3-phenylpropionate/trans-cinnamate dioxygenase ferredoxin reductase component: FY550_12765.
(3S)-3-Hydroxyadipyl-CoA => 3-Oxoadipyl-CoA. (3S)-3-Hydroxyadipyl-CoA + NAD+ <=> 3-Oxoadipyl-CoA + NADH + H+ (R06941, EC 1.1.1.157). Catalysed by 3-hydroxybutyryl-CoA dehydrogenase: FY550_16100.
Phenylpropanoate => cis-3-(Carboxy-ethyl)-3,5-cyclo-hexadiene-1,2-diol. Phenylpropanoate + Oxygen + NADH + H+ <=> cis-3-(Carboxy-ethyl)-3,5-cyclo-hexadiene-1,2-diol + NAD+ (R06782, EC 1.14.12.19). Catalysed by 3-phenylpropionate/trans-cinnamate dioxygenase ferredoxin reductase component: FY550_12765.
Phenylpyruvate <=> L-Phenylalanine. L-Phenylalanine + 2-Oxoglutarate <=> Phenylpyruvate + L-Glutamate (R00694, EC 2.6.1.1, 2.6.1.9). Catalysed by aspartate aminotransferase: FY550_06530; histidinol-phosphate aminotransferase: FY550_00530, FY550_14835.
D-Phenylalanine <=> Phenylpyruvate. D-Phenylalanine + 2-Oxoglutarate <=> Phenylpyruvate + D-Glutamate (R01582, EC 2.6.1.21). Catalysed by D-alanine transaminase: FY550_02885.
2-Phenylacetamide => Phenylacetic acid. 2-Phenylacetamide + H2O <=> Phenylacetic acid + Ammonia (R02540, EC 3.5.1.4). Catalysed by amidase: FY550_02680.
L-Phenylalanine => N-Acetyl-L-phenylalanine. Acetyl-CoA + L-Phenylalanine <=> CoA + N-Acetyl-L-phenylalanine (R00693, EC 2.3.1.53). Catalysed by L-phenylalanine/L-methionine N-acetyltransferase: FY550_06460.
